L-tryptophan degradation via kynurenine pathway in Urocitellus parryii

Class: Amino-acid degradation. Proteins placed by automatic annotation (unreviewed entries).

Sub-pathway: L-kynurenine from L-tryptophan
Step 1 of 2: tryptophan 2,3-dioxygenase (EC 1.13.11.11). Genes: TDO2 (A0A8D2I0P9)
  L-tryptophan + O2 = N-formyl-L-kynurenine [RHEA:24536]
Step 2 of 2: arylformamidase (EC 3.5.1.9). Genes: AFMID (A0A8D2GUT6)
  N-formyl-L-kynurenine + H2O = L-kynurenine + formate + H(+) [RHEA:13009]
